A KEGG organism pathway
Organism: Ruminococcus champanellensis (Prokaryotes > Bacteria > Clostridia > Ruminococcus)
Derived from the reference map by orthology, which does not show that the pathway is active here.
Only part of this genome's gene assignments is listed here.

Reactions:
D-Glucose 1-phosphate => dTDP-glucose. dTTP + D-Glucose 1-phosphate <=> Diphosphate + dTDP-glucose (R02328, EC 2.7.7.24). Catalysed by glucose-1-phosphate thymidylyltransferase: RUM_01100.
dTDP-glucose => dTDP-4-oxo-6-deoxy-D-glucose. dTDP-glucose <=> dTDP-4-oxo-6-deoxy-D-glucose + H2O (R06513, EC 4.2.1.46). Catalysed by dTDP-glucose 4,6-dehydratase: RUM_01090.

This pathway is Acarbose and validamycin biosynthesis - Ruminococcus champanellensis.
KEGG pathway rch00525
Class: Metabolism > Biosynthesis of other secondary metabolites
